Pathway: Nucleotide excision repair - Endozoicomonas sp. SCSIO W0465
KEGG pathway enw03420
Organism: Endozoicomonas sp. SCSIO W0465 (Prokaryotes > Bacteria > other Gammaproteobacteria > Endozoicomonas)
Projected from a reference pathway through KEGG orthologs, so not all of it need apply to this organism.
Class: Genetic Information Processing > Replication and repair

## Genes
- mfd (MJO57_14820): transcription-repair coupling factor [K03723; EC 5.6.2.4]
- uvrA (MJO57_06910): excinuclease ABC subunit UvrA [K03701]
- uvrB (MJO57_13670): excinuclease ABC subunit UvrB [K03702]
- uvrC (MJO57_15600): excinuclease ABC subunit UvrC [K03703]
- MJO57_19040: ATP-dependent helicase [K03657; EC 5.6.2.4]
- uvrD (MJO57_32110): DNA helicase II [K03657; EC 5.6.2.4]
- polA (MJO57_32290): DNA polymerase I [K02335; EC 2.7.7.7]
- MJO57_04215: hypothetical protein [K01972; EC 6.5.1.2]
- ligA (MJO57_10860): NAD-dependent DNA ligase LigA [K01972; EC 6.5.1.2]
- MJO57_02015: helix-hairpin-helix domain-containing protein [K10848; EC 3.1.-.-]
